Spermidine biosynthesis in Mediterraneibacter torques

Class: Amine and polyamine biosynthesis. Proteins placed by automatic annotation (unreviewed entries).

Sub-pathway: spermidine from putrescine
Step 1 of 1: spermidine synthase (EC 2.5.1.16). Genes: speE (RTSSTS7063_02546, A0A564UJ49)
  S-adenosyl 3-(methylsulfanyl)propylamine + putrescine = S-methyl-5'-thioadenosine + spermidine + H(+) [RHEA:12721]
